Malonyl-CoA biosynthesis in Enterococcus columbae DSM 7374 = ATCC 51263

Class: Lipid metabolism. Proteins placed by automatic annotation (unreviewed entries).

Sub-pathway: malonyl-CoA from acetyl-CoA
Step 1 of 1: biotin carboxylase (EC 6.3.4.14). Genes: I568_00338 (S0KPM8)
  N(6)-biotinyl-L-lysyl-[protein] + hydrogencarbonate + ATP = N(6)-carboxybiotinyl-L-lysyl-[protein] + ADP + phosphate + H(+) [RHEA:13501]
Step 1 of 1: acetyl-CoA carboxytransferase (EC 2.1.3.15). Genes: accD (I568_00339, S0KDD2), accA (I568_00340, S1NF29)
  N(6)-carboxybiotinyl-L-lysyl-[protein] + acetyl-CoA = N(6)-biotinyl-L-lysyl-[protein] + malonyl-CoA [RHEA:54728]
